MapMan bin: RNA biosynthesis > RNA polymerase II-dependent transcription > transcription co-activation > MEDIATOR complex > tail module > component MED3/MED27
Species: Schrenkiella parvula
Database: MapMan bin assignment (PLAZA 5.0)
Identifier: 15.3.4.4.3.2
Parent bin: RNA biosynthesis > RNA polymerase II-dependent transcription > transcription co-activation > MEDIATOR complex > tail module

Genes assigned to this bin (1):
- Sp3g07480
